Protein lipoylation via endogenous pathway in Sphingomonas aurantiaca

Class: Protein modification. Proteins placed by automatic annotation (unreviewed entries).

Sub-pathway: protein N(6)-(lipoyl)lysine from octanoyl-[acyl-carrier-protein]
Step 1 of 2: lipoyl(octanoyl) transferase (EC 2.3.1.181). Genes: lipB (C8J26_0980, A0A2T5GTP1)
  octanoyl-[ACP] + L-lysyl-[protein] = N(6)-octanoyl-L-lysyl-[protein] + holo-[ACP] + H(+) [RHEA:17665]
Step 2 of 2: lipoyl synthase (EC 2.8.1.8). Genes: lipA (C8J26_3330, A0A2T5GI44)
  [[Fe-S] cluster scaffold protein carrying a second [4Fe-4S](2+) cluster] + N(6)-octanoyl-L-lysyl-[protein] + 2 oxidized [2Fe-2S]-[ferredoxin] + 2 S-adenosyl-L-methionine + 4 H(+) = [[Fe-S] cluster scaffold protein] + N(6)-[(R)-dihydrolipoyl]-L-lysyl-[protein] + 4 Fe(3+) + 2 hydrogen sulfide + 2 5'-deoxyadenosine + 2 L-methionine + 2 reduced [2Fe-2S]-[ferredoxin] [RHEA:16585]
